5-phospho-alpha-D-ribose 1-diphosphate biosynthesis in Halopenitus persicus

Class: Metabolic intermediate biosynthesis. Proteins placed by automatic annotation (unreviewed entries).

Sub-pathway: 5-phospho-alpha-D-ribose 1-diphosphate from D-ribose 5-phosphate (route I)
Step 1 of 1: ribose-phosphate diphosphokinase (EC 2.7.6.1). Genes: prs (SAMN05216564_11141, A0A1H3N2Q1)
  D-ribose 5-phosphate + ATP = 5-phospho-alpha-D-ribose 1-diphosphate + AMP + H(+) [RHEA:15609]
